One subsystem of AGORA2 Aliivibrio salmonicida LFI1238, a genome-scale metabolic model of Aliivibrio salmonicida LFI1238, version 2.01: 4 reactions and 4 genes.

1. Galactokinase, EC 2.7.1.6
   ATP + D-Galactose -> ADP + D-galactopyranose 1-phosphate + H+  (cytosol)

2. UDPglucose-Hexose-1-Phosphate Uridylyltransferase, EC 2.7.7.12
   D-galactopyranose 1-phosphate + UDPglucose <-> D-Glucose 1-phosphate + UDP-D-galactose(2-)  (cytosol)

3. UTP-Glucose-1-Phosphate Uridylyltransferase, EC 2.7.7.9
   D-Glucose 1-phosphate + H+ + UTP <-> Diphosphate + UDPglucose  (cytosol)
   Genes: Aliivibrio_salmonicida_LFI1238__.RAST.CDS.479

4. UDPglucose 4-Epimerase, EC 5.1.3.2
   UDPglucose <-> UDP-D-galactose(2-)  (cytosol)
   Genes: Aliivibrio_salmonicida_LFI1238__.RAST.CDS.3204 or Aliivibrio_salmonicida_LFI1238__.RAST.CDS.3228 or Aliivibrio_salmonicida_LFI1238__.RAST.CDS.3206

Subsystem: Galactose metabolism